MapMan bin: Vesicle trafficking > post-Golgi trafficking > clathrin coated vesicle (CCV) machinery
Species: Avicennia marina
Database: MapMan bin assignment (PLAZA 5.0)
Identifier: 22.3.1
Parent bin: Vesicle trafficking > post-Golgi trafficking
Child terms with annotated genes: Vesicle trafficking > post-Golgi trafficking > clathrin coated vesicle (CCV) machinery > clathrin triskelion structure (9); Vesicle trafficking > post-Golgi trafficking > clathrin coated vesicle (CCV) machinery > AP-1 trans-Golgi network cargo adaptor complex (7); Vesicle trafficking > post-Golgi trafficking > clathrin coated vesicle (CCV) machinery > AP-2 cargo adaptor complex (5); Vesicle trafficking > post-Golgi trafficking > clathrin coated vesicle (CCV) machinery > AP-3 cargo adaptor complex (4); Vesicle trafficking > post-Golgi trafficking > clathrin coated vesicle (CCV) machinery > AP-4 vacuole cargo adaptor complex (7); Vesicle trafficking > post-Golgi trafficking > clathrin coated vesicle (CCV) machinery > AP-5 cargo adaptor complex (3); Vesicle trafficking > post-Golgi trafficking > clathrin coated vesicle (CCV) machinery > TPLATE cargo co-adaptor complex (14); Vesicle trafficking > post-Golgi trafficking > clathrin coated vesicle (CCV) machinery > CCV accessory factor activities (18); Vesicle trafficking > post-Golgi trafficking > clathrin coated vesicle (CCV) machinery > CCV plasma membrane detachment (2)

Vesicle trafficking > post-Golgi trafficking > clathrin coated vesicle (CCV) machinery > clathrin triskelion structure (9):
MSTRG.8344, MSTRG.8941, MSTRG.199, MSTRG.5583, MSTRG.27323, MSTRG.14207, MSTRG.14682, MSTRG.8949, MSTRG.13187

Vesicle trafficking > post-Golgi trafficking > clathrin coated vesicle (CCV) machinery > AP-1 trans-Golgi network cargo adaptor complex (7):
- MSTRG.1854
- MSTRG.574
- MSTRG.13378
- MSTRG.7918
- MSTRG.22066
- MSTRG.24532
- MSTRG.606

Vesicle trafficking > post-Golgi trafficking > clathrin coated vesicle (CCV) machinery > AP-2 cargo adaptor complex (5):
MSTRG.22339 MSTRG.1981 MSTRG.12350 MSTRG.13759 MSTRG.1854

Vesicle trafficking > post-Golgi trafficking > clathrin coated vesicle (CCV) machinery > AP-3 cargo adaptor complex (4):
- MSTRG.284
- MSTRG.20369
- MSTRG.4519
- MSTRG.27698

Vesicle trafficking > post-Golgi trafficking > clathrin coated vesicle (CCV) machinery > AP-4 vacuole cargo adaptor complex (7):
MSTRG.11858, MSTRG.14010, MSTRG.1653, MSTRG.19541, MSTRG.22173, MSTRG.25749, MSTRG.6030

Vesicle trafficking > post-Golgi trafficking > clathrin coated vesicle (CCV) machinery > AP-5 cargo adaptor complex (3):
- MSTRG.3975
- MSTRG.6902
- MSTRG.8077

Vesicle trafficking > post-Golgi trafficking > clathrin coated vesicle (CCV) machinery > TPLATE cargo co-adaptor complex (14):
- MSTRG.26412
- MSTRG.6212
- MSTRG.9432
- MSTRG.3095
- MSTRG.26513
- MSTRG.3637
- MSTRG.27897
- MSTRG.15602
- MSTRG.988
- MSTRG.1726
- MSTRG.14092
- MSTRG.26008
- MSTRG.23766
- MSTRG.24921

Vesicle trafficking > post-Golgi trafficking > clathrin coated vesicle (CCV) machinery > CCV accessory factor activities (18):
- MSTRG.3836
- MSTRG.7510
- MSTRG.2150
- MSTRG.16264
- MSTRG.14786
- MSTRG.5253
- MSTRG.23509
- MSTRG.12730
- MSTRG.25187
- MSTRG.22400
- MSTRG.22306
- MSTRG.17944
- MSTRG.25152
- MSTRG.26543
- MSTRG.13606
- MSTRG.16560
- MSTRG.1416
- MSTRG.2103

Vesicle trafficking > post-Golgi trafficking > clathrin coated vesicle (CCV) machinery > CCV plasma membrane detachment (2):
MSTRG.1580, MSTRG.25491
